Vesicle trafficking > post-Golgi trafficking > vesicle tethering > RAB-GTPase activities > G-class RAB GTPase
Eragrostis curvula, MapMan bin assignment (PLAZA 5.0)

Identifier: 22.3.4.1.7
Parent bin: Vesicle trafficking > post-Golgi trafficking > vesicle tethering > RAB-GTPase activities

Genes assigned to this bin (5):
EJB05_16968, EJB05_17206, EJB05_32695, EJB05_36659, EJB05_36818
